Glycine, serine and threonine metabolism in Streptococcus sinensis
Subsystem of 176090.4 (emmamglass/ProbioticsAndWomensHealth), a genome-scale metabolic model of Streptococcus sinensis. It holds 18 reactions and 22 genes.
The model file names no subsystems; reactions are grouped by the subsystem or pathway that their identifiers have in BiGG, VMH, KEGG or MetaCyc, so a group may be only a fragment of its pathway.
Gene identifiers with a prefix, such as obj:EIO64_02585, appear to be sequence matches in KEGG and can belong to other species.

1. L-O-Phosphoserine phosphohydrolase (rxn30983_c), EC 3.1.3.3
   phosphoserine + H2O → L-Serine + Phosphate  (cytosol)
   Genes: obj:EIO64_02585 or soi:I872_02855

2. Tryptophan Synthase (rxn33994_c), EC 4.2.1.20
   L-Serine + Indoleglycerol phosphate ⇌ H2O + L-Tryptophan + Glyceraldehyde3-phosphate  (cytosol)
   Genes: sgo:SGO_0656

3. L-Serine Ammonia-Lyase (rxn32961_c), EC 4.2.1.13, 4.3.1.17, 4.3.1.19
   L-Serine → NH3 + Pyruvate  (cytosol)
   Genes: sgo:SGO_0019 or soi:I872_08580 or ssa:SSA_2361

4. Cdp-Diacylglycerol:L-Serine 3-Phosphatidyltransferase (rxn06044_c), EC 2.7.8.8
   L-Serine + CDP-diacylglycerol ⇌ ps_BS + CMP + H+  (cytosol)
   Genes: ssa:SSA_1013

5. 5,10-Methylenetetrahydrofolate:glycine hydroxymethyltransferase (rxn38130_c), EC 2.1.2.1
   L-Serine + Tetrahydrofolate ⇌ H2O + Glycine + 5-10-Methylenetetrahydrofolate  (cytosol)
   Genes: sgo:SGO_1151

6. Homoserine Dehydrogenase (rxn27933_c), EC 1.1.1.3
   L-Homoserine + NAD ⇌ L-Aspartate4-semialdehyde + NADH + H+  (cytosol)
   Genes: soi:I872_03580

7. Homoserine Dehydrogenase (rxn27932_c), EC 1.1.1.3
   NADP + L-Homoserine ⇌ NADPH + H+ + L-Aspartate4-semialdehyde  (cytosol)
   Genes: soi:I872_03580

8. Aspartate-Semialdehyde Dehydrogenase (rxn33374_c), EC 1.2.1.11
   NADPH + H+ + 4-Phospho-L-aspartate ⇌ NADP + Phosphate + L-Aspartate4-semialdehyde  (cytosol)
   Genes: kci:CKCE_0405 or ssa:SSA_1194

9. L-2,4-diaminobutyrate:2-oxoglutarate 4-aminotransferase (rxn04786_c), EC 2.6.1.-, 2.6.1.76
   L-Glutamate + L-Aspartate4-semialdehyde ⇌ L-2,4-Diaminobutyrate + 2-Oxoglutarate  (cytosol)
   Genes: thk:CCZ27_04215

10. 3Php Transaminase (rxn20630_c), EC 2.6.1.52
   2-Oxoglutarate + phosphoserine ⇌ 3-Phosphonooxypyruvate + L-Glutamate  (cytosol)
   Genes: ssa:SSA_1715

11. Phosphoglycerate Dehydrogenase (rxn31801_c), EC 1.1.1.95
   NAD + 3-Phosphoglycerate ⇌ NADH + H+ + 3-Phosphonooxypyruvate  (cytosol)
   Genes: soi:I872_06250

12. dihydrolipoylprotein:NAD+ oxidoreductase (rxn30386_c), EC 1.8.1.4
   Dihydrolipolprotein + NAD ⇌ Lipoylprotein + NADH + H+  (cytosol)
   Genes: soi:I872_04520

13. ATP:L-homoserine O-phosphotransferase (rxn38153_c), EC 2.7.1.39
   ATP + L-Homoserine → O-Phospho-L-homoserine + ADP + H+  (cytosol)
   Genes: soi:I872_03585 or hsw:Hsw_PA0101

14. O-Phospho-L-homoserine phospho-lyase (adding water) (rxn31088_c), EC 4.2.3.1, 4.2.99.2
   H2O + O-Phospho-L-homoserine → Phosphate + L-Threonine  (cytosol)
   Genes: sgo:SGO_0139

15. L-serine dehydratase (rxn30143_c), EC 4.3.1.19
   L-Threonine → NH3 + 2-Oxobutyrate  (cytosol)
   Genes: soi:I872_08580

16. Aspartate Kinase (rxn27724_c), EC 2.7.2.4
   L-Aspartate + ATP ⇌ 4-Phospho-L-aspartate + ADP  (cytosol)
   Genes: ssa:SSA_1943

17. Creatine amidinohydrolase (rxn01142_c), EC 3.5.3.3
   Creatine + H2O → Urea + Sarcosine  (cytosol)
   Genes: rxy:Rxyl_0461

18. R09800 (rxn16641_c), EC 3.5.4.44
   Ectoine + H2O ⇌ (2S)-2-acetamido-4-aminobutanoate  (cytosol)
   Genes: kpul:GXN76_11640 or ble:BleG1_4014